Carbapenem biosynthesis - Acetobacter orientalis
KEGG pathway aot00332
Organism: Acetobacter orientalis (Prokaryotes > Bacteria > Alphaproteobacteria > Acetobacter)
Derived from the reference map by orthology, which does not show that the pathway is active here.
Class: Metabolism > Biosynthesis of other secondary metabolites

[Reactions]
  L-Glutamate => L-Glutamyl 5-phosphate. ATP + L-Glutamate <=> ADP + L-Glutamyl 5-phosphate (R00239, EC 2.7.2.11). Catalysed by glutamate 5-kinase: AcetOri_orf04720.
  L-Glutamyl 5-phosphate => L-Glutamate 5-semialdehyde. L-Glutamate 5-semialdehyde + Orthophosphate + NADP+ <=> L-Glutamyl 5-phosphate + NADPH + H+ (R03313, EC 1.2.1.41). Catalysed by glutamate-5-semialdehyde dehydrogenase: AcetOri_orf02103.
